Organism: Glossina brevipalpis. Proteins placed by automatic annotation (unreviewed entries).

Other members. Genes: GBRI020404 (A0A1A9WHX1)

Pathway: protein lipoylation via exogenous pathway (protein modification) in Glossina brevipalpis.
